16bestgem Ectocarpus fasciculatus MALE: L-cysteine biosynthesis VI (reverse transsulfuration)
Organism: Ectocarpus fasciculatus
3 reactions and 9 genes.

- S-adenosyl-L-homocysteine + H2O → S-ribosyl-L-homocysteine + adenine in the cytosol. S-Adenosyl-L-homocysteine homocysteinylribohydrolase, encoded by E_fasciculatus_M_contig79_17469_1.
- L-cystathionine + H2O → L-cysteine + 2-oxobutanoate + ammonium in the cytosol. cystathionine gamma-lyase, encoded by (E_fasciculatus_M_contig68_16309_1) or (E_fasciculatus_M_contig128_2513_1) or (E_fasciculatus_M_contig46_13487_1) or (E_fasciculatus_M_contig3_9896_1).
- L-serine + acetyl-CoA → O-acetyl-L-serine + CoA in the cytosol. serine O-acetyltransferase, encoded by (E_fasciculatus_M_contig145_3619_1) or (E_fasciculatus_M_contig171_5093_1) or (E_fasciculatus_M_contig183_5566_1) or (E_fasciculatus_M_contig19_5933_1).

Genes: E_fasciculatus_M_contig79_17469_1, E_fasciculatus_M_contig68_16309_1, E_fasciculatus_M_contig128_2513_1, E_fasciculatus_M_contig46_13487_1, E_fasciculatus_M_contig3_9896_1, E_fasciculatus_M_contig145_3619_1, E_fasciculatus_M_contig171_5093_1, E_fasciculatus_M_contig183_5566_1, E_fasciculatus_M_contig19_5933_1